Organism: Buceros rhinoceros silvestris. Proteins placed by automatic annotation (unreviewed entries).

Sub-pathway: 5-amino-1-(5-phospho-D-ribosyl)imidazole from N(2)-formyl-N(1)-(5-phospho-D-ribosyl)glycinamide
Step 2 of 2: phosphoribosylformylglycinamidine cyclo-ligase (EC 6.3.3.1); phosphoribosylamine--glycine ligase (EC 6.3.4.13); phosphoribosylglycinamide formyltransferase 1 (EC 2.1.2.2). Genes: N320_00621 (A0A091GTE9), N320_00622 (A0A091GWH6)
  2-formamido-N(1)-(5-O-phospho-beta-D-ribosyl)acetamidine + ATP = 5-amino-1-(5-phospho-beta-D-ribosyl)imidazole + ADP + phosphate + H(+) [RHEA:23032]
  5-phospho-beta-D-ribosylamine + glycine + ATP = N(1)-(5-phospho-beta-D-ribosyl)glycinamide + ADP + phosphate + H(+) [RHEA:17453]
  N(1)-(5-phospho-beta-D-ribosyl)glycinamide + (6R)-10-formyltetrahydrofolate = N(2)-formyl-N(1)-(5-phospho-beta-D-ribosyl)glycinamide + (6S)-5,6,7,8-tetrahydrofolate + H(+) [RHEA:15053]

Sub-pathway: 5-amino-1-(5-phospho-D-ribosyl)imidazole-4-carboxamide from 5-amino-1-(5-phospho-D-ribosyl)imidazole-4-carboxylate
Step 2 of 2: adenylosuccinate lyase (EC 4.3.2.2). Genes: N320_06886 (A0A091HB13)
  (2S)-2-[5-amino-1-(5-phospho-beta-D-ribosyl)imidazole-4-carboxamido]succinate = 5-amino-1-(5-phospho-beta-D-ribosyl)imidazole-4-carboxamide + fumarate [RHEA:23920]
  N(6)-(1,2-dicarboxyethyl)-AMP = fumarate + AMP [RHEA:16853]

Sub-pathway: IMP from 5-formamido-1-(5-phospho-D-ribosyl)imidazole-4-carboxamide
Step 1 of 1: IMP cyclohydrolase (EC 3.5.4.10); phosphoribosylaminoimidazolecarboxamide formyltransferase (EC 2.1.2.3). Genes: N320_05296 (A0A091GZ30)
  IMP + H2O = 5-formamido-1-(5-phospho-D-ribosyl)imidazole-4-carboxamide [RHEA:18445]
  (6R)-10-formyltetrahydrofolate + 5-amino-1-(5-phospho-beta-D-ribosyl)imidazole-4-carboxamide = 5-formamido-1-(5-phospho-D-ribosyl)imidazole-4-carboxamide + (6S)-5,6,7,8-tetrahydrofolate [RHEA:22192]
  10-formyldihydrofolate + 5-amino-1-(5-phospho-beta-D-ribosyl)imidazole-4-carboxamide = 5-formamido-1-(5-phospho-D-ribosyl)imidazole-4-carboxamide + 7,8-dihydrofolate [RHEA:59144]

Sub-pathway: N(1)-(5-phospho-D-ribosyl)glycinamide from 5-phospho-alpha-D-ribose 1-diphosphate
Step 1 of 2: amidophosphoribosyltransferase (EC 2.4.2.14). Genes: N320_09622 (A0A091HTZ6)
  5-phospho-beta-D-ribosylamine + L-glutamate + diphosphate = 5-phospho-alpha-D-ribose 1-diphosphate + L-glutamine + H2O [RHEA:14905]

Not placed at a step:
Other members. Genes: N320_04409 (A0A091HFS9)

Pathway: IMP biosynthesis via de novo pathway (purine metabolism) in Buceros rhinoceros silvestris.
